Pathway: Arginine biosynthesis - Oculina patagonica
KEGG pathway opg00220
Organism: Oculina patagonica
Projected from a reference pathway through KEGG orthologs, so not all of it need apply to this organism.
Only part of this genome's gene assignments is listed here.
Class: Metabolism > Amino acid metabolism

Reactions:
- L-Citrulline + L-Aspartate => N-(L-Arginino)succinate. ATP + L-Citrulline + L-Aspartate <=> AMP + Diphosphate + N-(L-Arginino)succinate (R01954, EC 6.3.4.5). Catalysed by argininosuccinate synthase: LOC144630364 (144630364).
- L-Glutamine => Carbamoyl phosphate. 2 ATP + L-Glutamine + HCO3- + H2O <=> 2 ADP + Orthophosphate + L-Glutamate + Carbamoyl phosphate (R00575, EC 6.3.5.5). Catalysed by carbamoyl-phosphate synthase / aspartate carbamoyltransferase / dihydroorotase: LOC144646595 (144646595).
- L-Arginine <=> L-Citrulline. 2 L-Arginine + 4 Oxygen + 3 NADPH + 3 H+ <=> 2 Nitric oxide + 2 L-Citrulline + 3 NADP+ + 4 H2O (R00557, EC 1.14.13.39). Catalysed by nitric-oxide synthase, brain: LOC144647100 (144647100), LOC144647106 (144647106), LOC144647108 (144647108).
- L-Glutamine => Ammonia. L-Glutamine + H2O <=> L-Glutamate + Ammonia (R00256, EC 6.3.5.5). Catalysed by carbamoyl-phosphate synthase / aspartate carbamoyltransferase / dihydroorotase: LOC144646595.
- Urea => Ammonia + HCO3-. Urea + 2 H2O <=> HCO3- + 2 Ammonia (R13420, EC 3.5.1.5). Catalysed by urease: LOC144657578 (144657578).
